A KEGG organism pathway
Organism: Comamonas testosteroni TK102 (Prokaryotes > Bacteria > Betaproteobacteria > Comamonas)
The steps and any description are KEGG's general ones. This genome's genes are matched to them by orthology.
Only part of this genome's gene assignments is listed here.

Reactions:
D-Mannose 6-phosphate <=> D-Mannose 1-phosphate (R01818, EC 5.4.2.8). Catalysed by phosphomannomutase: O987_13860.
D-Fructose 6-phosphate => D-Fructose 1,6-bisphosphate. ATP + D-Fructose 6-phosphate <=> ADP + D-Fructose 1,6-bisphosphate (R00756, EC 2.7.1.11). Catalysed by ATP-dependent phosphofructokinase / diphosphate-dependent phosphofructokinase: O987_05485.
D-Fructose 1,6-bisphosphate => D-Fructose 6-phosphate. D-Fructose 1,6-bisphosphate + H2O <=> D-Fructose 6-phosphate + Orthophosphate (R00762, EC 3.1.3.11). Catalysed by fructose-1,6-bisphosphatase I: O987_18225.
D-Fructose 6-phosphate <=> D-Fructose 1,6-bisphosphate. Diphosphate + D-Fructose 6-phosphate <=> Orthophosphate + D-Fructose 1,6-bisphosphate (R00764, EC 2.7.1.90). Catalysed by ATP-dependent phosphofructokinase / diphosphate-dependent phosphofructokinase: O987_05485.
D-Fructose 1,6-bisphosphate <=> D-Glyceraldehyde 3-phosphate. D-Fructose 1,6-bisphosphate <=> Glycerone phosphate + D-Glyceraldehyde 3-phosphate (R01068, EC 4.1.2.13). Catalysed by fructose-bisphosphate aldolase, class II: O987_27385.
D-Glyceraldehyde 3-phosphate <=> Glycerone phosphate (R01015, EC 5.3.1.1). Catalysed by triosephosphate isomerase (TIM): O987_05820.
D-Fructose 1-phosphate <=> Glycerone phosphate + D-Glyceraldehyde (R02568, EC 4.1.2.13). Catalysed by fructose-bisphosphate aldolase, class II: O987_27385.
D-Mannose => D-Mannose 6-phosphate. Protein N(pi)-phospho-L-histidine + D-Mannose <=> Protein histidine + D-Mannose 6-phosphate (R02630, EC 2.7.1.191). Catalysed by mannose PTS system EIIA component: O987_01640.
L-Rhamnonate => 2-Dehydro-3-deoxy-L-rhamnonate. L-Rhamnonate <=> 2-Dehydro-3-deoxy-L-rhamnonate + H2O (R03774, EC 4.2.1.90). Catalysed by L-rhamnonate dehydratase: O987_28230.

Name of this pathway: Fructose and mannose metabolism - Comamonas testosteroni TK102
KEGG pathway ctes00051
Class: Metabolism > Carbohydrate metabolism
